Peptidoglycan recycling in Lysobacter arseniciresistens ZS79

Class: Cell wall biogenesis. Proteins placed by automatic annotation (unreviewed entries).

Member: anhydro-N-acetylmuramic acid kinase (EC 2.7.1.170). Genes: anmK (N799_05150, A0A0A0F066)
  1,6-anhydro-N-acetyl-beta-muramate + ATP + H2O = N-acetyl-D-muramate 6-phosphate + ADP + H(+) [RHEA:24952]
Member: UDP-N-acetylmuramate L-alanyl-gamma-D-glutamyl-meso-2,6-diaminoheptanedioate ligase (EC 6.3.2.45). Genes: mpl (N799_09375, A0A0A0EVD4)
  UDP-N-acetyl-alpha-D-muramate + L-alanyl-gamma-D-glutamyl-meso-2,6-diaminopimelate + ATP = UDP-N-acetyl-alpha-D-muramoyl-L-alanyl-gamma-D-glutamyl-meso-2,6-diaminopimelate + ADP + phosphate + H(+) [RHEA:29563]
Other members. Genes: nagZ (N799_05480, A0A0A0F2Y7)
